MapMan bin: Cellular respiration > oxidative phosphorylation > cytochrome c reductase complex > component QCR10
Species: Zea mays
Database: MapMan bin assignment (MapMan store resource 537)
Identifier: 2.4.3.9
Parent bin: Cellular respiration > oxidative phosphorylation > cytochrome c reductase complex

Genes assigned to this bin (4):
- LOC103651964 (UDP-arabinopyranose mutase 3)
- Zm00001d000444
- Zm00001d018402
- Zm00001d022438
